Thiamine diphosphate biosynthesis in Arsenicibacter rosenii

Class: Cofactor biosynthesis. Proteins placed by automatic annotation (unreviewed entries).

Sub-pathway: 4-methyl-5-(2-phosphoethyl)-thiazole from 5-(2-hydroxyethyl)-4-methylthiazole
Step 1 of 1: hydroxyethylthiazole kinase (EC 2.7.1.50). Genes: thiM (BLX24_06900, A0A1S2VLE3)
  5-(2-hydroxyethyl)-4-methylthiazole + ATP = 4-methyl-5-(2-phosphooxyethyl)-thiazole + ADP + H(+) [RHEA:24212]

Sub-pathway: thiamine phosphate from 4-amino-2-methyl-5-diphosphomethylpyrimidine and 4-methyl-5-(2-phosphoethyl)-thiazole
Step 1 of 1: thiamine phosphate synthase (EC 2.5.1.3). Genes: thiE (BLX24_06905, A0A1S2VP92)
  2-(2-carboxy-4-methylthiazol-5-yl)ethyl phosphate + 4-amino-2-methyl-5-(diphosphooxymethyl)pyrimidine + 2 H(+) = thiamine phosphate + CO2 + diphosphate [RHEA:47848]
  2-[(2R,5Z)-2-carboxy-4-methylthiazol-5(2H)-ylidene]ethyl phosphate + 4-amino-2-methyl-5-(diphosphooxymethyl)pyrimidine + 2 H(+) = thiamine phosphate + CO2 + diphosphate [RHEA:47844]
  4-methyl-5-(2-phosphooxyethyl)-thiazole + 4-amino-2-methyl-5-(diphosphooxymethyl)pyrimidine + H(+) = thiamine phosphate + diphosphate [RHEA:22328]

Sub-pathway: thiamine diphosphate from thiamine phosphate
Step 1 of 1: thiamine-phosphate kinase (EC 2.7.4.16). Genes: thiL (BLX24_11720, A0A1S2VJG5)
  thiamine phosphate + ATP = thiamine diphosphate + ADP [RHEA:15913]

Not placed at a step:
Member: aminopyrimidine aminohydrolase (EC 3.5.99.2). Genes: BLX24_06915 (A0A1S2VMI2)
  4-amino-5-aminomethyl-2-methylpyrimidine + H2O = 4-amino-5-hydroxymethyl-2-methylpyrimidine + NH4(+) [RHEA:31799]
  thiamine + H2O = 5-(2-hydroxyethyl)-4-methylthiazole + 4-amino-5-hydroxymethyl-2-methylpyrimidine + H(+) [RHEA:17509]
